(S)-allantoin degradation in Penicillium nalgiovense

Class: Nitrogen metabolism. Proteins placed by automatic annotation (unreviewed entries).

Sub-pathway: allantoate from (S)-allantoin
Step 1 of 1: allantoinase (EC 3.5.2.5). Genes: PENNAL_c0010G11475 (A0A1V6YUI3), PENNAL_c0002G00707 (A0A1V6Z7Y3)
  (S)-allantoin + H2O = allantoate + H(+) [RHEA:17029]
